Organism: Mus musculus (translated from human by orthology)

Regulation collected from pathway and interaction resources:
- Creb1 (Cyclic AMP-responsive element-binding protein 1) activates [this gene product] [SPIKE; PMID 20864035]
- Ar (Androgen receptor) regulates transcription of [this gene product] [HTRIdb; PMID 20610535]
- Binding partners, no direction known: Abl1 [DOMINO, SPIKE; PMID 17474147]; Adra1a [HPRD, SPIKE; PMID 15525470, 17145710]

Target: Abr
Identifier: A0A571BG95